Organism: Acer truncatum
Source: MapMan bin assignment (PLAZA 5.0)

Recombinase (3):
Atru.chr7.1615, Atru.chr1.1173, Atru.chr2.1855

Translocase (1):
Atru.chr11.574_Atru.chr11.575

RecA-activity effector (1):
Atru.chr1.3485

Regulatory factor (1):
Atru.chr4.1900

MapMan bin: Cell cycle organisation > organellar DNA replication > genome stability maintenance
Identifier: 13.5.8
Parent bin: Cell cycle organisation > organellar DNA replication
Child terms with annotated genes: Cell cycle organisation > organellar DNA replication > genome stability maintenance > recombinase (RecA) (3); Cell cycle organisation > organellar DNA replication > genome stability maintenance > DNA translocase (RecG) (1); Cell cycle organisation > organellar DNA replication > genome stability maintenance > RecA-activity effector (RadA) (1); Cell cycle organisation > organellar DNA replication > genome stability maintenance > regulatory factor (MSH1) (1)
